Quorum sensing - Roseivirga spongicola
KEGG pathway rsr02024
Organism: Roseivirga spongicola (Prokaryotes > Bacteria > Bacteroidota > Roseivirga)
The steps and any description are KEGG's general ones. This genome's genes are matched to them by orthology.
Class: Cellular Processes > Cellular community - prokaryotes

## Genes
T7867_13570: anthranilate synthase component I family protein [K01657; EC 4.1.3.27]
T7867_07165: aminodeoxychorismate/anthranilate synthase component II [K01658; EC 4.1.3.27]
T7867_13575: aminodeoxychorismate/anthranilate synthase component II [K01658; EC 4.1.3.27]
T7867_13410: AMP-binding protein [K01897; EC 6.2.1.3]
ribD (T7867_02975): bifunctional diaminohydroxyphosphoribosylaminopyrimidine deaminase/5-amino-6-(5-phosphoribosylamino)uracil reductase RibD [K11752; EC 3.5.4.26, 1.1.1.193]
T7867_14525: DMT family transporter [K09936]
yidC (T7867_18775): membrane protein insertase YidC [K03217]
T7867_06245: helix-turn-helix transcriptional regulator [K20388]
secDF (T7867_03055): protein translocase subunit SecDF [K12257]
secE (T7867_10105): preprotein translocase subunit SecE [K03073]
secG (T7867_14625): preprotein translocase subunit SecG [K03075]
secY (T7867_10275): preprotein translocase subunit SecY [K03076]
yajC (T7867_02585): preprotein translocase subunit YajC [K03210]
secA (T7867_03405): preprotein translocase subunit SecA [K03070; EC 7.4.2.8]
ftsY (T7867_08830): signal recognition particle-docking protein FtsY [K03110]
ffh (T7867_11870): signal recognition particle protein [K03106; EC 3.6.5.4]
T7867_16115: alkaline phosphatase family protein [K01114; EC 3.1.4.3]
